IMP biosynthesis via salvage pathway in Vibrio sinensis

Class: Purine metabolism. Proteins placed by automatic annotation (unreviewed entries).

Sub-pathway: IMP from hypoxanthine
Step 1 of 1: hypoxanthine phosphoribosyltransferase (EC 2.4.2.8). Genes: hpt (DZ860_12640, A0A3A6QQI9)
  GMP + diphosphate = guanine + 5-phospho-alpha-D-ribose 1-diphosphate [RHEA:25424]
  IMP + diphosphate = hypoxanthine + 5-phospho-alpha-D-ribose 1-diphosphate [RHEA:17973]

Sub-pathway: IMP from inosine
Step 1 of 1: inosine kinase (EC 2.7.1.73). Genes: gsk (DZ860_13720, A0A3A6R2J1)
  inosine + ATP = IMP + ADP + H(+) [RHEA:21140]
  guanosine + ATP = GMP + ADP + H(+) [RHEA:27710]
Step 1 of 1: inosine kinase (EC 2.7.1.73). Genes: gsk (DZ860_01745, A0A3A6R3E7)
  guanosine + ATP = GMP + ADP + H(+) [RHEA:27710]
  inosine + ATP = IMP + ADP + H(+) [RHEA:21140]
